# Homologous recombination - Nicrophorus vespilloides (burying beetle)
KEGG pathway nvl03440
Organism: Nicrophorus vespilloides (burying beetle) (Eukaryotes > Animals > Insects > Coleoptera)
Genes are placed on KEGG's reference pathway by orthology. The organism may not use every step.
Class: Genetic Information Processing > Replication and repair

## Interactions and regulation (reference wiring, genes placed by orthology)
* Key: -> activation, -| inhibition, => induced expression, =| repressed expression, --- binding, -+- dissociation, ..> indirect effect, -/- lost interaction, ... state change.
* 108558049 [BABAM] --- 108568826 [BRE]; 108561926 [BRCC3]

## Genes
* mtSSB (108561336): single-stranded DNA-binding protein, mitochondrial [K03111]
* mre11 (108565135): double-strand break repair protein MRE11 isoform X1 [K10865]
* 108556381: nibrin-like isoform X1 [K10867]
* tefu (108562636): serine-protein kinase ATM [K04728; EC 2.7.11.1]
* 108557248: BRCA1-associated RING domain protein 1-like [K10683]
* 108568171: DNA topoisomerase 2-binding protein 1-A [K10728]
* 108558049: BRISC and BRCA1-A complex member 1-like [K20776]
* 108568826: BRCA1-A complex subunit BRE-like [K12173]
* 108561926: lys-63-specific deubiquitinase BRCC36-like [K11864; EC 3.4.19.-]
* 108569118: 26S proteasome complex subunit DSS1-like [K10881]
* 108569470: 26S proteasome complex subunit DSS1-like [K10881]
* 108562965: uncharacterized protein LOC108562965 [K19528]
* RpA-70 (108559058): replication protein [K07466]
* RPA2 (108568367): replication protein [K10739]
* 108562439: uncharacterized protein LOC108562439 [K10740]
* spn-A (108569503): DNA repair protein RAD51 homolog
* 108569511: DNA repair protein RAD51 homolog 1-like isoform X1 [K04482]
* 108561817: DNA repair protein RAD51 homolog 3-like [K10870]
* 108564733: DNA repair protein RAD51 homolog 4-like isoform X1 [K10871]
* Xrcc2 (108565516): DNA repair protein XRCC2 [K10879]
* 108568678: DNA repair protein XRCC3-like isoform X1 [K10880]
* okr (108568150): DNA repair and recombination protein RAD54-like [K10875; EC 5.6.2.-]
* PolD1 (108568218): DNA polymerase delta catalytic subunit [K02327; EC 2.7.7.7]
* PolD2 (108558141): DNA polymerase delta small subunit [K02328]
* Blm (108567946): Bloom syndrome protein homolog [K10901; EC 5.6.2.4]
* 108561261: DNA topoisomerase 3-alpha [K03165; EC 5.6.2.1]
* 108564160: DNA topoisomerase 3-beta-1 isoform X1 [K03165; EC 5.6.2.1]
* mus81 (108564811): crossover junction endonuclease MUS81 [K08991; EC 3.1.22.-]
* mms4 (108569825): LOW QUALITY PROTEIN: crossover junction endonuclease EME1 [K10882; EC 3.1.22.-]
